L-methionine biosynthesis via salvage pathway in Bifidobacterium samirii

Class: Amino-acid biosynthesis. Proteins placed by automatic annotation (unreviewed entries).

Other members. Genes: D2E24_1291 (A0A430FRB8)
